Aromatic amino acid biosynthesis in Frigoribacterium NBH87

Genome GCF_014217665.1 (Actinomycetota); 17 of 23 orthologous groups present.

- AroG2, 3-deoxy-D-arabino-heptulosonate 7-phosphate (DAHP) synthase (COG3200; EC 2.5.1.54): F1C15_RS02560 (WP_185233997.1, 442 aa)
  D-erythrose 4-phosphate + phosphoenolpyruvate + H2O = 7-phospho-2-dehydro-3-deoxy-D-arabino-heptonate + phosphate
- AroB, 3-dehydroquinate synthetase (COG0337; EC 4.2.3.4): F1C15_RS01670 (WP_185232621.1, 382 aa)
  7-phospho-2-dehydro-3-deoxy-D-arabino-heptonate = 3-dehydroquinate + phosphate
- AroD, 3-dehydroquinate dehydratase (COG0710; EC 4.2.1.10): F1C15_RS11085 (WP_185231164.1, 263 aa)
  3-dehydroquinate = 3-dehydroshikimate + H2O
- AroE, Shikimate 5-dehydrogenase (COG0169; EC 1.1.1.25): F1C15_RS11090 (WP_255465191.1, 309 aa)
  shikimate + NADP(+) = 3-dehydroshikimate + NADPH + H(+)
- AroK, Shikimate kinase (COG0703; EC 2.7.1.71): F1C15_RS01665 (WP_185233965.1, 164 aa)
  shikimate + ATP = 3-phosphoshikimate + ADP + H(+)
- AroA, 5-enolpyruvylshikimate-3-phosphate synthase (COG0128; EC 2.5.1.19): F1C15_RS14990 (WP_185232131.1, 471 aa)
  3-phosphoshikimate + phosphoenolpyruvate = 5-O-(1-carboxyvinyl)-3-phosphoshikimate + phosphate
- AroC, Chorismate synthase (COG0082; EC 4.2.3.5): F1C15_RS01660 (WP_185232619.1, 401 aa)
  5-O-(1-carboxyvinyl)-3-phosphoshikimate = chorismate + phosphate
- PheA, Chorismate mutase (COG1605; EC 5.4.99.5): F1C15_RS10580 (WP_056056136.1, 118 aa)
  chorismate = prephenate
- PheA2, Prephenate dehydratase (COG0077; EC 4.2.1.51): F1C15_RS11290 (WP_185231224.1, 317 aa)
  prephenate + H(+) = 3-phenylpyruvate + CO2 + H2O
- TyrA, Prephenate dehydrogenase (COG0287; EC 1.3.1.12): F1C15_RS03195 (WP_185234023.1, 370 aa)
  prephenate + NAD(+) = 3-(4-hydroxyphenyl)pyruvate + CO2 + NADH
- TrpE, Anthranilate/para-aminobenzoate synthases component I (COG0147): F1C15_RS00365 (WP_185232346.1, 459 aa), F1C15_RS01775 (WP_185232645.1, 507 aa)
- PabA, Anthranilate/para-aminobenzoate synthase component II (glutamine amidotransferase) (COG0512): F1C15_RS08980 (WP_056058098.1, 212 aa)
- TrpD, Anthranilate phosphoribosyltransferase glycosyltransferase domain (COG0547; EC 2.4.2.18): F1C15_RS02360 (WP_056055009.1, 351 aa)
  N-(5-phospho-beta-D-ribosyl)anthranilate + diphosphate = 5-phospho-alpha-D-ribose 1-diphosphate + anthranilate
- TrpF, Phosphoribosylanthranilate isomerase (COG0135; EC 5.3.1.24): F1C15_RS10300 (WP_185231012.1, 208 aa)
  N-(5-phospho-beta-D-ribosyl)anthranilate = 1-(2-carboxyphenylamino)-1-deoxy-D-ribulose 5-phosphate
- TrpC, Indole-3-glycerol phosphate synthase (COG0134; EC 4.1.1.48): F1C15_RS01790 (WP_185232649.1, 257 aa)
  1-(2-carboxyphenylamino)-1-deoxy-D-ribulose 5-phosphate + H(+) = (1S,2R)-1-C-(indol-3-yl)glycerol 3-phosphate + CO2 + H2O
- TrpA, Tryptophan synthase alpha chain (COG0159; EC 4.2.1.20): F1C15_RS01800 (WP_235491215.1, 255 aa)
  (1S,2R)-1-C-(indol-3-yl)glycerol 3-phosphate + L-serine = D-glyceraldehyde 3-phosphate + L-tryptophan + H2O
- TrpB, Tryptophan synthase beta chain (COG0133; EC 4.2.1.20): F1C15_RS01795 (WP_167259173.1, 402 aa)
  (1S,2R)-1-C-(indol-3-yl)glycerol 3-phosphate + L-serine = D-glyceraldehyde 3-phosphate + L-tryptophan + H2O
Not found in this genome: AroGA (COG2876), AroG1 (COG0722), AroQ (COG0757), AroK2 (COG1685), AroH (COG4401), TrpB2 (COG1350)
